Clusters of the STRING functional association network
Organism: Pseudoalteromonas prydzensis

Mostly uncharacterized, incl. Protein of unknown function (DUF2750), and Endonuclease/Exonuclease/phosphatase family: GCA_001661495_00428, GCA_001661495_01102, GCA_001661495_01283, GCA_001661495_01363, GCA_001661495_01588, GCA_001661495_01589, GCA_001661495_01590, GCA_001661495_01591, GCA_001661495_01592, GCA_001661495_01593, GCA_001661495_01594, GCA_001661495_01595, GCA_001661495_01913, GCA_001661495_01914, GCA_001661495_02496, GCA_001661495_02561, GCA_001661495_02667, GCA_001661495_02668, GCA_001661495_02669, GCA_001661495_02748, GCA_001661495_02898, GCA_001661495_03423, GCA_001661495_03424, GCA_001661495_03566, GCA_001661495_03596, GCA_001661495_03770, GCA_001661495_04456, GCA_001661495_04457, GCA_001661495_04459, GCA_001661495_04460, GCA_001661495_04461, GCA_001661495_04462
Mostly uncharacterized, incl. Putative DNA-binding domain, and Pyroglutamyl-peptidase activity: GCA_001661495_00428, GCA_001661495_01283, GCA_001661495_01363, GCA_001661495_01588, GCA_001661495_01589, GCA_001661495_01590, GCA_001661495_01591, GCA_001661495_01592, GCA_001661495_01593, GCA_001661495_01594, GCA_001661495_01595, GCA_001661495_02496, GCA_001661495_02748, GCA_001661495_02898, GCA_001661495_03423, GCA_001661495_03424, GCA_001661495_03770, GCA_001661495_04456, GCA_001661495_04457, GCA_001661495_04459, GCA_001661495_04460, GCA_001661495_04461, GCA_001661495_04462
Mostly uncharacterized, incl. Pyroglutamyl-peptidase activity, and PspA/IM30 family: GCA_001661495_00428, GCA_001661495_01283, GCA_001661495_01363, GCA_001661495_02496, GCA_001661495_02748, GCA_001661495_02898, GCA_001661495_03770, GCA_001661495_04456, GCA_001661495_04457, GCA_001661495_04459, GCA_001661495_04460, GCA_001661495_04461, GCA_001661495_04462
Mixed, incl. Pyroglutamyl-peptidase activity, and Endonuclease/Exonuclease/phosphatase family: GCA_001661495_00428, GCA_001661495_01283, GCA_001661495_01363, GCA_001661495_02496, GCA_001661495_02748, GCA_001661495_02898, GCA_001661495_03770
PspA/IM30 family, and Coiled coil: GCA_001661495_04456, GCA_001661495_04457, GCA_001661495_04459, GCA_001661495_04460, GCA_001661495_04462
Mixed, incl. Putative DNA-binding domain, and Protein of unknown function (DUF692): GCA_001661495_01588, GCA_001661495_01589, GCA_001661495_01590, GCA_001661495_01591, GCA_001661495_01592, GCA_001661495_01593, GCA_001661495_01594, GCA_001661495_01595
Mixed, incl. Protein of unknown function (DUF2750), and Endonuclease/Exonuclease/phosphatase family: GCA_001661495_01102, GCA_001661495_01913, GCA_001661495_01914, GCA_001661495_02561, GCA_001661495_03566, GCA_001661495_03596
Mixed, incl. tRNA-(MS[2]IO[6]A)-hydroxylase (MiaE), and MAPEG family: GCA_001661495_01820, GCA_001661495_01821, GCA_001661495_01822, GCA_001661495_01823, GCA_001661495_01824
Mixed, incl. Putative zinc- or iron-chelating domain, and Protein ubiquitination: GCA_001661495_00060, GCA_001661495_00061, GCA_001661495_00167, GCA_001661495_01068, GCA_001661495_01071, GCA_001661495_01356, GCA_001661495_01357, GCA_001661495_01359, GCA_001661495_01360, GCA_001661495_01361, GCA_001661495_02501, GCA_001661495_02776, GCA_001661495_02777, GCA_001661495_03728, GCA_001661495_03773
Mixed, incl. Putative zinc- or iron-chelating domain, and Protein ubiquitination: GCA_001661495_00167, GCA_001661495_02501, GCA_001661495_02776, GCA_001661495_02777, GCA_001661495_03728, GCA_001661495_03773
Mixed, incl. Sigma-70 region 2: GCA_001661495_01356, GCA_001661495_01357, GCA_001661495_01359, GCA_001661495_01360, GCA_001661495_01361
Mixed, incl. Biosynthesis of siderophore group nonribosomal peptides, and Probable zinc-ribbon domain: GCA_001661495_00626, GCA_001661495_01061, GCA_001661495_01062, GCA_001661495_01063, GCA_001661495_01064, GCA_001661495_01066, GCA_001661495_01067, GCA_001661495_01563, GCA_001661495_01564, GCA_001661495_01566, GCA_001661495_01567, GCA_001661495_01568, GCA_001661495_01569, GCA_001661495_01785, GCA_001661495_02789, GCA_001661495_02895, GCA_001661495_02896, GCA_001661495_02897, GCA_001661495_03023, GCA_001661495_03223, GCA_001661495_03898, GCA_001661495_03899, GCA_001661495_03900, GCA_001661495_04166
Mixed, incl. Transposase IS200 like, and Regulation of ATP-dependent activity: GCA_001661495_00626, GCA_001661495_01061, GCA_001661495_01062, GCA_001661495_01063, GCA_001661495_01064, GCA_001661495_01066, GCA_001661495_01067, GCA_001661495_01785, GCA_001661495_02789, GCA_001661495_02895, GCA_001661495_02896, GCA_001661495_02897, GCA_001661495_03023, GCA_001661495_03223, GCA_001661495_04166
Mixed, incl. Regulation of ATP-dependent activity, and Transcriptional regulatory protein, C terminal: GCA_001661495_01061, GCA_001661495_01062, GCA_001661495_01063, GCA_001661495_01064, GCA_001661495_01066, GCA_001661495_01067
Mixed, incl. Bacterial inner membrane protein, and Transposase IS200 like: GCA_001661495_02895, GCA_001661495_02896, GCA_001661495_02897, GCA_001661495_03223, GCA_001661495_04166
Mixed, incl. Probable zinc-ribbon domain, and Sodium:neurotransmitter symporter family: GCA_001661495_01563, GCA_001661495_01564, GCA_001661495_01566, GCA_001661495_01567, GCA_001661495_01568, GCA_001661495_01569
Mostly uncharacterized, incl. Glutaminase, and Response to pH: GCA_001661495_01374, GCA_001661495_02519, GCA_001661495_02520, GCA_001661495_02521, GCA_001661495_02522, GCA_001661495_02523, GCA_001661495_02524, GCA_001661495_02526, GCA_001661495_02528, GCA_001661495_03380, GCA_001661495_03381
Mixed, incl. Glutaminase, and Mannosyl-glycoprotein endo-beta-N-acetylglucosaminidase: GCA_001661495_02522, GCA_001661495_02523, GCA_001661495_02524, GCA_001661495_02526, GCA_001661495_02528
Mixed, incl. Guanosine tetraphosphate metabolic process, and dUTP metabolic process: GCA_001661495_01582, GCA_001661495_02068, GCA_001661495_02069, GCA_001661495_02070, GCA_001661495_02071, GCA_001661495_02410, GCA_001661495_02494, GCA_001661495_02512, GCA_001661495_03624, GCA_001661495_03890, GCA_001661495_03891, GCA_001661495_03892
Mostly uncharacterized, incl. Tyrosinase activity, and Protein of unknown function (DUF1302): GCA_001661495_00613, GCA_001661495_00785, GCA_001661495_00786, GCA_001661495_01702, GCA_001661495_01703, GCA_001661495_01704, GCA_001661495_01705, GCA_001661495_02324, GCA_001661495_02325, GCA_001661495_02326, GCA_001661495_02327, GCA_001661495_02328, GCA_001661495_02329, GCA_001661495_02330, GCA_001661495_02529, GCA_001661495_02530, GCA_001661495_02538, GCA_001661495_02539, GCA_001661495_02540, GCA_001661495_02541, GCA_001661495_02542, GCA_001661495_02875, GCA_001661495_03650, GCA_001661495_03809, GCA_001661495_04075
Mixed, incl. Tyrosinase activity, and Protein of unknown function (DUF1302): GCA_001661495_00613, GCA_001661495_00785, GCA_001661495_00786, GCA_001661495_01702, GCA_001661495_01703, GCA_001661495_01704, GCA_001661495_01705, GCA_001661495_02324, GCA_001661495_02325, GCA_001661495_02326, GCA_001661495_02327, GCA_001661495_02328, GCA_001661495_02329, GCA_001661495_02875, GCA_001661495_03809, GCA_001661495_04075
Mixed, incl. Tyrosinase activity, and Protein of unknown function (DUF1302): GCA_001661495_01702, GCA_001661495_01703, GCA_001661495_01704, GCA_001661495_01705, GCA_001661495_02325, GCA_001661495_02326, GCA_001661495_02328, GCA_001661495_02329
dUTP metabolic process, and TRAM domain: GCA_001661495_01582, GCA_001661495_02068, GCA_001661495_02069, GCA_001661495_02070, GCA_001661495_02071
Mixed, incl. Fatty acid desaturase, and Thioesterase-like superfamily: GCA_001661495_00613, GCA_001661495_00785, GCA_001661495_00786, GCA_001661495_02875, GCA_001661495_03809, GCA_001661495_04075
Mixed, incl. Steroid metabolic process, and Peptidase dimerisation domain: GCA_001661495_02538, GCA_001661495_02539, GCA_001661495_02540, GCA_001661495_02541, GCA_001661495_02542
Mixed, incl. Protein secretion by the type II secretion system, and Pilus assembly: GCA_001661495_01415, GCA_001661495_01416, GCA_001661495_01418, GCA_001661495_01419, GCA_001661495_01423, GCA_001661495_01424, GCA_001661495_01425, GCA_001661495_01426, GCA_001661495_01427, GCA_001661495_01428, GCA_001661495_01429, GCA_001661495_01430, GCA_001661495_01714, GCA_001661495_02189, GCA_001661495_02190, GCA_001661495_02794, GCA_001661495_02796, GCA_001661495_02797, GCA_001661495_02799, GCA_001661495_02800, GCA_001661495_02891, GCA_001661495_02892, GCA_001661495_03038, GCA_001661495_03039, GCA_001661495_03040, GCA_001661495_03041, GCA_001661495_03042, GCA_001661495_03586, GCA_001661495_03587, GCA_001661495_03588, GCA_001661495_03589, GCA_001661495_03590, GCA_001661495_03591, GCA_001661495_03592, GCA_001661495_03593, GCA_001661495_03868, GCA_001661495_03869, GCA_001661495_04022, GCA_001661495_04023, GCA_001661495_04303, GCA_001661495_04355, GCA_001661495_04356, GCA_001661495_04357, GCA_001661495_04358, GCA_001661495_04359, GCA_001661495_04360, GCA_001661495_04361, GCA_001661495_04362, GCA_001661495_04363, GCA_001661495_04364, GCA_001661495_04365, GCA_001661495_04366, GCA_001661495_04367, GCA_001661495_04368, GCA_001661495_04369, GCA_001661495_04517
Mixed, incl. Protein secretion by the type II secretion system, and Pilus assembly: GCA_001661495_01714, GCA_001661495_02794, GCA_001661495_02796, GCA_001661495_02797, GCA_001661495_02799, GCA_001661495_02800, GCA_001661495_03038, GCA_001661495_03039, GCA_001661495_03040, GCA_001661495_03041, GCA_001661495_03042, GCA_001661495_04022, GCA_001661495_04023, GCA_001661495_04303, GCA_001661495_04355, GCA_001661495_04356, GCA_001661495_04357, GCA_001661495_04358, GCA_001661495_04359, GCA_001661495_04360, GCA_001661495_04361, GCA_001661495_04362, GCA_001661495_04363, GCA_001661495_04364, GCA_001661495_04365, GCA_001661495_04366, GCA_001661495_04367, GCA_001661495_04368, GCA_001661495_04369, GCA_001661495_04517
Protein secretion by the type II secretion system: GCA_001661495_04356, GCA_001661495_04357, GCA_001661495_04358, GCA_001661495_04359, GCA_001661495_04360, GCA_001661495_04361, GCA_001661495_04362, GCA_001661495_04363, GCA_001661495_04364, GCA_001661495_04365, GCA_001661495_04366, GCA_001661495_04367
Type II protein secretion system complex: GCA_001661495_04356, GCA_001661495_04357, GCA_001661495_04358, GCA_001661495_04359, GCA_001661495_04360, GCA_001661495_04361, GCA_001661495_04362
Protein secretion by the type II secretion system: GCA_001661495_04363, GCA_001661495_04364, GCA_001661495_04365, GCA_001661495_04366, GCA_001661495_04367
Mixed, incl. Type IV pilus, and Type IV pilus assembly: GCA_001661495_02794, GCA_001661495_02796, GCA_001661495_02797, GCA_001661495_02799, GCA_001661495_02800, GCA_001661495_03038, GCA_001661495_03039, GCA_001661495_03040, GCA_001661495_03041, GCA_001661495_03042, GCA_001661495_04022
Type IV pilus, and Type IV pilus assembly: GCA_001661495_03038, GCA_001661495_03039, GCA_001661495_03040, GCA_001661495_03041, GCA_001661495_03042
Mixed, incl. Prokaryotic N-terminal methylation motif, and Neisseria PilC beta-propeller domain: GCA_001661495_01415, GCA_001661495_01416, GCA_001661495_01418, GCA_001661495_01419, GCA_001661495_01423, GCA_001661495_01424, GCA_001661495_01425, GCA_001661495_01426, GCA_001661495_01427, GCA_001661495_01428, GCA_001661495_01429, GCA_001661495_01430, GCA_001661495_03586, GCA_001661495_03587, GCA_001661495_03588, GCA_001661495_03589, GCA_001661495_03590, GCA_001661495_03591, GCA_001661495_03592, GCA_001661495_03593
Mixed, incl. Prokaryotic N-terminal methylation motif, and Neisseria PilC beta-propeller domain: GCA_001661495_01415, GCA_001661495_01416, GCA_001661495_01418, GCA_001661495_01419, GCA_001661495_01423, GCA_001661495_01424, GCA_001661495_01425, GCA_001661495_01426, GCA_001661495_01427, GCA_001661495_01428, GCA_001661495_01429, GCA_001661495_01430
Neisseria PilC beta-propeller domain, and Type IV pilus assembly: GCA_001661495_01423, GCA_001661495_01424, GCA_001661495_01425, GCA_001661495_01426, GCA_001661495_01427, GCA_001661495_01428
Guanosine tetraphosphate biosynthetic process, and ACT domain: GCA_001661495_02494, GCA_001661495_03624, GCA_001661495_03890, GCA_001661495_03891, GCA_001661495_03892
Prokaryotic N-terminal methylation motif: GCA_001661495_03586, GCA_001661495_03587, GCA_001661495_03588, GCA_001661495_03589, GCA_001661495_03590
Mixed, incl. Type IV pilus-dependent motility, and HemN C-terminal domain: GCA_001661495_01434, GCA_001661495_02826, GCA_001661495_02827, GCA_001661495_02828, GCA_001661495_02829, GCA_001661495_02830, GCA_001661495_02831, GCA_001661495_02833, GCA_001661495_02834, GCA_001661495_02835
Mixed, incl. HemN C-terminal domain, and Alanine racemase, N-terminal domain: GCA_001661495_02828, GCA_001661495_02829, GCA_001661495_02830, GCA_001661495_02831, GCA_001661495_02833
Mostly uncharacterized, incl. Nitrogen metabolism, and Maf-like protein: GCA_001661495_00655, GCA_001661495_00933, GCA_001661495_00934, GCA_001661495_00936, GCA_001661495_01584, GCA_001661495_01585, GCA_001661495_01945, GCA_001661495_01947, GCA_001661495_02201, GCA_001661495_02720, GCA_001661495_02987, GCA_001661495_02988, GCA_001661495_03417, GCA_001661495_03418, GCA_001661495_03529, GCA_001661495_03530, GCA_001661495_03531, GCA_001661495_03532, GCA_001661495_03533, GCA_001661495_04031
